Ubiquinone and other terpenoid-quinone biosynthesis in Pseudomonas psychrophila RGCB 166
Subsystem of AGORA2 Pseudomonas psychrophila RGCB 166, a genome-scale metabolic model of Pseudomonas psychrophila RGCB 166, version 2.01. It holds 17 reactions and 8 genes.
Reactions are grouped by the subsystem they have in other AGORA2 strains.

1. oxidoreductase, EC 1.14.13.-
   2-Octaprenyl-3-methyl-6-methoxy-1,4-benzoquinone + NADPH + O2 -> H2O + NADP+ + 2-Octaprenyl-3-methyl-5-hydroxy-6-methoxy-1,4-benzoquinone  (cytoplasm)
   Genes: TU76_RS18165

2. 3-demethylubiquinone-9 3-o-methyltransferase, EC 2.1.1.64
   S-Adenosyl-L-methionine + 2-Octaprenyl-3-methyl-5-hydroxy-6-methoxy-1,4-benzoquinone <-> S-Adenosyl-L-homocysteine + Ubiquinone-8  (cytoplasm)
   Genes: TU76_RS20660

3. S-adenosylmethione:2-demthylmenaquinone methyltransferase (menaquinone 7), reversed, EC 2.1.1.163
   S-Adenosyl-L-homocysteine + H+ + Menaquinone 7 -> 2-Demethylmenaquinone 7 + S-Adenosyl-L-methionine  (cytoplasm)

4. 1,4-dihydroxy-2-naphthoate polyprenyltransferase, EC 2.5.1.74
   2-Demethylmenaquinone 7 + CO2 + NADH + Diphosphate -> 1,4-Dihydroxy-2-naphthoate + all-trans-Heptaprenyl diphosphate + NAD+  (cytoplasm)

5. 1,4-dihydroxy-2-naphthoate octaprenyltransferase, EC 2.5.1.74
   1,4-Dihydroxy-2-naphthoate + H+ + all-trans-Octaprenyl diphosphate -> 2-Demethylmenaquinol 8 + CO2 + Diphosphate  (cytoplasm)

6. S-adenosylmethione:2-demthylmenaquinole methyltransferase (menaquinone 8), EC 2.1.1.163
   2-Demethylmenaquinol 8 + S-Adenosyl-L-methionine -> S-Adenosyl-L-homocysteine + H+ + Menaquinol 8  (cytoplasm)

7. 3-Dimethylubiquinonol 3-methyltransferase, EC 2.1.1.64
   2-Octaprenyl-3-methyl-5-hydroxy-6-methoxy-1,4-benzoquinol + S-Adenosyl-L-methionine -> S-Adenosyl-L-homocysteine + H+ + Ubiquinol-8  (cytoplasm)

8. 2-octaprenyl-6-hydroxyphenol methylase, EC 2.1.1.222, 2.1.1.64
   2-Octaprenyl-6-hydroxyphenol + S-Adenosyl-L-methionine -> 2-Octaprenyl-6-methoxyphenol + S-Adenosyl-L-homocysteine + H+  (cytoplasm)
   Genes: TU76_RS20660

9. 2-octaprenyl-6-methoxyphenol hydroxylase, EC 1.14.13.-
   2-Octaprenyl-6-methoxyphenol + O2 -> 2-Octaprenyl-6-methoxy-1,4-benzoquinone + H2O  (cytoplasm)
   Genes: TU76_RS18170

10. 2-octaprenyl-6-methoxyphenol hydroxylase (anaerobic), EC 1.14.13.-
   2-Octaprenyl-6-methoxyphenol + 2 ATP + 3 H2O + NAD+ -> 2-Octaprenyl-6-methoxy-1,4-benzoquinol + 2 ADP + 3 H+ + NADH + 2 phosphate  (cytoplasm)

11. 2-Octaprenyl-6-methoxy-benzoquinol methylase, EC 2.1.1.201
   2-Octaprenyl-6-methoxy-1,4-benzoquinol + S-Adenosyl-L-methionine -> 2-Octaprenyl-3-methyl-6-methoxy- 1,4-benzoquinol + S-Adenosyl-L-homocysteine + H+  (cytoplasm)

12. 2-Octaprenyl-3-methyl-6-methoxy-1,4-benzoquinol hydroxylase (anaerobic), EC 1.14.13.-
   2-Octaprenyl-3-methyl-6-methoxy- 1,4-benzoquinol + 2 ATP + 3 H2O + NAD+ -> 2-Octaprenyl-3-methyl-5-hydroxy-6-methoxy-1,4-benzoquinol + 2 ADP + 3 H+ + NADH + 2 phosphate  (cytoplasm)

13. Chorismate pyruvate lyase, EC 4.1.3.40
   chorismate -> 4-hydroxybenzoate + Pyruvate  (cytoplasm)
   Genes: TU76_RS23355

14. Hydroxybenzoate octaprenyltransferase, EC 2.5.1.39
   4-hydroxybenzoate + all-trans-Octaprenyl diphosphate -> 3-Octaprenyl-4-hydroxybenzoate + Diphosphate  (cytoplasm)
   Genes: TU76_RS23360

15. Octaprenyl-hydroxybenzoate decarboxylase, EC 4.1.1.-
   3-Octaprenyl-4-hydroxybenzoate + H+ -> 2-Octaprenylphenol + CO2  (cytoplasm)
   Genes: TU76_RS18250 or TU76_RS05605

16. R04987, EC 1.14.13.-
   2-Octaprenylphenol + H+ + NADPH + O2 -> 2-Octaprenyl-6-hydroxyphenol + H2O + NADP+  (cytoplasm)
   Genes: TU76_RS19445

17. 2-Octaprenylphenol hydroxylase (anaerobic)
   2-Octaprenylphenol + 2 ATP + 3 H2O + NAD+ -> 2-Octaprenyl-6-hydroxyphenol + 2 ADP + 3 H+ + NADH + 2 phosphate  (cytoplasm)

Genes: TU76_RS18165, TU76_RS18170, TU76_RS23355, TU76_RS20660, TU76_RS23360, TU76_RS19445, TU76_RS18250, TU76_RS05605